# Toluene degradation - Acaryochloris sp. 'Moss Beach'
KEGG pathway acam00623
Organism: Acaryochloris sp. 'Moss Beach' (Prokaryotes > Bacteria > Cyanobacteriota > Acaryochloris)
Derived from the reference map by orthology, which does not show that the pathway is active here.
Class: Metabolism > Xenobiotics biodegradation and metabolism

[Reactions]
- 3-Chloro-2-methyldienelactone => 3-Chloro-2-methylmaleylacetate. 3-Chloro-2-methyldienelactone + H2O <=> 3-Chloro-2-methylmaleylacetate (R09220, EC 3.1.1.45). Catalysed by carboxymethylenebutenolidase: HRE53_06425.
- 2-Chloro-5-methyl-cis-dienelactone => 2-Chloro-5-methylmaleylacetate. 2-Chloro-5-methyl-cis-dienelactone + H2O <=> 2-Chloro-5-methylmaleylacetate (R09222, EC 3.1.1.45). Catalysed by carboxymethylenebutenolidase: HRE53_06425.
